A KEGG organism pathway
Organism: Staphylothermus hellenicus (Prokaryotes > Archaea > Thermoproteota > Staphylothermus)
Projected from a reference pathway through KEGG orthologs, so not all of it need apply to this organism.

Reactions:
- Acetoacetyl-CoA => Acetyl-CoA. 2 Acetyl-CoA <=> CoA + Acetoacetyl-CoA (R00238, EC 2.3.1.9). Catalysed by acetyl-CoA C-acetyltransferase: Shell_1024.
- Glutaconyl-1-CoA => Crotonoyl-CoA. Glutaconyl-1-CoA <=> Crotonoyl-CoA + CO2 (R03028, EC 1.3.8.6, 7.2.4.5). Catalysed by carboxybiotin decarboxylase: Shell_0940; glutaconyl-CoA/methylmalonyl-CoA decarboxylase subunit delta: Shell_0941.

The pathway described above: Benzoate degradation - Staphylothermus hellenicus
KEGG pathway shc00362
Class: Metabolism > Xenobiotics biodegradation and metabolism
